L-methionine biosynthesis via salvage pathway in Thiomicrorhabdus sediminis

Class: Amino-acid biosynthesis. Proteins placed by automatic annotation (unreviewed entries).

Sub-pathway: S-methyl-5-thio-alpha-D-ribose 1-phosphate from S-methyl-5'-thioadenosine (hydrolase route)
Step 1 of 2: adenosylhomocysteine nucleosidase (EC 3.2.2.9); methylthioadenosine nucleosidase (EC 3.2.2.16). Genes: mtnN (FE785_10450, A0A4P9K7V1)
  S-methyl-5'-thioadenosine + H2O = 5-(methylsulfanyl)-D-ribose + adenine [RHEA:13617]
  5'-deoxyadenosine + H2O = 5-deoxy-D-ribose + adenine [RHEA:29859]
  S-adenosyl-L-homocysteine + H2O = S-(5-deoxy-D-ribos-5-yl)-L-homocysteine + adenine [RHEA:17805]
